Tetrahydrofolylpolyglutamate biosynthesis in Pampusana beccarii

Class: Cofactor biosynthesis. Proteins placed by automatic annotation (unreviewed entries).

Member: tetrahydrofolate synthase (EC 6.3.2.17). Genes: Fpgs (ALOBEC_R01660, A0A7L4FJZ5)
  (6S)-5,6,7,8-tetrahydrofolyl-(gamma-L-Glu)(n) + L-glutamate + ATP = (6S)-5,6,7,8-tetrahydrofolyl-(gamma-L-Glu)(n+1) + ADP + phosphate + H(+) [RHEA:10580]
